Coenzyme A biosynthesis in Pandoraea aquatica

Class: Cofactor biosynthesis. Proteins placed by automatic annotation (unreviewed entries).

Sub-pathway: CoA from (R)-pantothenate
Step 1 of 5: pantothenate kinase (EC 2.7.1.33). Genes: coaX (PAQ31011_01625, A0A5E4TW66)
  (R)-pantothenate + ATP = (R)-4'-phosphopantothenate + ADP + H(+) [RHEA:16373]
Step 3 of 5: phosphopantothenoylcysteine decarboxylase (EC 4.1.1.36); phosphopantothenate--cysteine ligase (CTP) (EC 6.3.2.5). Genes: coaBC (PAQ31011_02721, A0A5E4VMA1)
  N-[(R)-4-phosphopantothenoyl]-L-cysteine + H(+) = (R)-4'-phosphopantetheine + CO2 [RHEA:16793]
  (R)-4'-phosphopantothenate + L-cysteine + CTP = N-[(R)-4-phosphopantothenoyl]-L-cysteine + CMP + diphosphate + H(+) [RHEA:19397]
Step 4 of 5: pantetheine-phosphate adenylyltransferase (EC 2.7.7.3). Genes: coaD (PAQ31011_01714, A0A5E4U129)
  (R)-4'-phosphopantetheine + ATP + H(+) = 3'-dephospho-CoA + diphosphate [RHEA:19801]
Step 5 of 5: dephospho-CoA kinase (EC 2.7.1.24). Genes: coaE (PAQ31011_02220, A0A5E4URN9)
  3'-dephospho-CoA + ATP = ADP + CoA + H(+) [RHEA:18245]
